Organism: Paenibacillus vortex V453. Proteins placed by automatic annotation (unreviewed entries).

Member: galactokinase (EC 2.7.1.6). Genes: galK (PVOR_10234, A0A2R9SWZ9)
  alpha-D-galactose + ATP = alpha-D-galactose 1-phosphate + ADP + H(+) [RHEA:13553]
Member: UDP-glucose--hexose-1-phosphate uridylyltransferase (EC 2.7.7.12). Genes: galT (PVOR_10244, A0A2R9SX78)
  alpha-D-galactose 1-phosphate + UDP-alpha-D-glucose = alpha-D-glucose 1-phosphate + UDP-alpha-D-galactose [RHEA:13989]
Member: UDP-glucose 4-epimerase (EC 5.1.3.2). Genes: PVOR_10239 (A0A2R9SX01)
  UDP-alpha-D-glucose = UDP-alpha-D-galactose [RHEA:22168]

Pathway: galactose metabolism (carbohydrate metabolism) in Paenibacillus vortex V453.
